Organism: Aquirufa antheringensis. Proteins placed by automatic annotation (unreviewed entries).

Sub-pathway: (S)-tetrahydrodipicolinate from L-aspartate
Step 1 of 4: aspartate kinase (EC 2.7.2.4). Genes: EWU20_10305 (A0A4Q9B9Q2)
  L-aspartate + ATP = 4-phospho-L-aspartate + ADP [RHEA:23776]
Step 1 of 4: aspartate kinase (EC 2.7.2.4); homoserine dehydrogenase (EC 1.1.1.3). Genes: thrA (EWU20_10790, A0A4Q9B9W0)
  L-aspartate + ATP = 4-phospho-L-aspartate + ADP [RHEA:23776]
  L-homoserine + NADP(+) = L-aspartate 4-semialdehyde + NADPH + H(+) [RHEA:15761]
  L-homoserine + NAD(+) = L-aspartate 4-semialdehyde + NADH + H(+) [RHEA:15757]
Step 2 of 4: aspartate-semialdehyde dehydrogenase (EC 1.2.1.11). Genes: asd (EWU20_10050, A0A4Q9B9K2)
  L-aspartate 4-semialdehyde + phosphate + NADP(+) = 4-phospho-L-aspartate + NADPH + H(+) [RHEA:24284]
Step 3 of 4: 4-hydroxy-tetrahydrodipicolinate synthase (EC 4.3.3.7). Genes: dapA (EWU20_07710, A0A4Q9BDQ9)
  L-aspartate 4-semialdehyde + pyruvate = (2S,4S)-4-hydroxy-2,3,4,5-tetrahydrodipicolinate + H2O + H(+) [RHEA:34171]

Sub-pathway: DL-2,6-diaminopimelate from LL-2,6-diaminopimelate
Step 1 of 1: diaminopimelate epimerase (EC 5.1.1.7). Genes: dapF (EWU20_04880, A0A4Q9BE63)
  (2S,6S)-2,6-diaminopimelate = meso-2,6-diaminopimelate [RHEA:15393]

Sub-pathway: L-lysine from DL-2,6-diaminopimelate
Step 1 of 1: diaminopimelate decarboxylase (EC 4.1.1.20). Genes: lysA (EWU20_06395, A0A4Q9BA79)
  meso-2,6-diaminopimelate + H(+) = L-lysine + CO2 [RHEA:15101]

Pathway: L-lysine biosynthesis via DAP pathway (amino-acid biosynthesis) in Aquirufa antheringensis.
